AMP biosynthesis via salvage pathway in Amycolatopsis rifamycinica

Class: Purine metabolism. Proteins placed by automatic annotation (unreviewed entries).

Sub-pathway: AMP from ADP
Step 1 of 1: adenylate kinase (EC 2.7.4.3). Genes: adk (DV20_18950, A0A066U007)
  AMP + ATP = 2 ADP [RHEA:12973]

Sub-pathway: AMP from adenine
Step 1 of 1: adenine phosphoribosyltransferase (EC 2.4.2.7). Genes: apt (DV20_37550, A0A066TYP4)
  AMP + diphosphate = 5-phospho-alpha-D-ribose 1-diphosphate + adenine [RHEA:16609]
